A KEGG organism pathway
Organism: Xanthomonas arboricola (Prokaryotes > Bacteria > other Gammaproteobacteria > Xanthomonas)
Derived from the reference map by orthology, which does not show that the pathway is active here.

Reactions
  Daidzin => Daidzein. Daidzin + H2O <=> Daidzein + beta-D-Glucose (R13051, EC 3.2.1.21). Catalysed by beta-glucosidase: XB05_04020, XB05_14305, XB05_02240, XB05_16045, XB05_08645, XB05_00655, XB05_10050.
  Genistin => Genistein. Genistin + H2O <=> Genistein + beta-D-Glucose (R13052, EC 3.2.1.21). Catalysed by beta-glucosidase: XB05_04020, XB05_14305, XB05_02240, XB05_16045, XB05_08645, XB05_00655, XB05_10050.
  Isoquercitrin => Quercetin. Isoquercitrin + H2O <=> Quercetin + beta-D-Glucose (R13065, EC 3.2.1.21). Catalysed by beta-glucosidase: XB05_04020, XB05_14305, XB05_02240, XB05_16045, XB05_08645, XB05_00655, XB05_10050.
  Naringenin 7-O-beta-D-glucoside => Naringenin. Naringenin 7-O-beta-D-glucoside + H2O <=> Naringenin + beta-D-Glucose (R13081, EC 3.2.1.21). Catalysed by beta-glucosidase: XB05_04020, XB05_14305, XB05_02240, XB05_16045, XB05_08645, XB05_00655, XB05_10050.

The pathway described above: Degradation of flavonoids - Xanthomonas arboricola
KEGG pathway xar00946
Class: Metabolism > Biosynthesis of other secondary metabolites
